Organism: Histidinibacterium aquaticum. Proteins placed by automatic annotation (unreviewed entries).

Sub-pathway: malonyl-CoA from acetyl-CoA
Step 1 of 1: biotin carboxylase (EC 6.3.4.14). Genes: accC (F3S47_17185, A0A5J5GCF6)
  N(6)-biotinyl-L-lysyl-[protein] + hydrogencarbonate + ATP = N(6)-carboxybiotinyl-L-lysyl-[protein] + ADP + phosphate + H(+) [RHEA:13501]
Step 1 of 1: acetyl-CoA carboxytransferase (EC 2.1.3.15). Genes: accD (F3S47_16525, A0A5J5GE57), accA (F3S47_04630, A0A5J5GSM3)
  N(6)-carboxybiotinyl-L-lysyl-[protein] + acetyl-CoA = N(6)-biotinyl-L-lysyl-[protein] + malonyl-CoA [RHEA:54728]

Pathway: malonyl-CoA biosynthesis (lipid metabolism) in Histidinibacterium aquaticum.
